Organism: Gossypium hirsutum
Source: MapMan bin assignment (PLAZA 5.0)

Genes assigned to this bin (4):
Gohir.D02G006800, Gohir.D02G006700, Gohir.A02G007100, Gohir.D02G006900

MapMan bin: Phytohormone action > salicylic acid > conjugation and degradation > UDP-dependent glycosyl transferase
Identifier: 11.8.3.3
Parent bin: Phytohormone action > salicylic acid > conjugation and degradation
